Ubiquinone biosynthesis in Paludicola MB14-C6

Genome GCF_030908625.1 (Clostridia); 1 of 9 orthologous groups present.

- UbiG, 2-polyprenyl-6-hydroxyphenol methylase (COG2227; EC 2.1.1.222): RBG61_RS02550 (WP_307945441.1, 244 aa), RBG61_RS09020 (WP_307942817.1, 218 aa), RBG61_RS12675 (WP_307944083.1, 250 aa)
  a 3-(all-trans-polyprenyl)benzene-1,2-diol + S-adenosyl-L-methionine = a 2-methoxy-6-(all-trans-polyprenyl)phenol + S-adenosyl-L-homocysteine + H(+)
Not found in this genome: UbiC (COG3161), UbiA (COG0382), UbiD (COG0043), UbiX (COG0163), UbiH (COG0654), AarF (COG0661), COQ7 (COG2941), COQ4 (COG5031)
